S-adenosylmethioninamine biosynthesis in Necator americanus

Class: Amine and polyamine biosynthesis. Proteins placed by automatic annotation (unreviewed entries).

Sub-pathway: S-adenosylmethioninamine from S-adenosyl-L-methionine
Step 1 of 1: adenosylmethionine decarboxylase (EC 4.1.1.50). Genes: NECAME_17443 (W2TPA6)
  S-adenosyl-L-methionine + H(+) = S-adenosyl 3-(methylsulfanyl)propylamine + CO2 [RHEA:15981]
